Carbohydrate metabolism > plastidial glycolysis > phosphoglycerate mutase
Cucumis sativus L., MapMan bin assignment (PLAZA 5.0)

Identifier: 3.12.6
Parent bin: Carbohydrate metabolism > plastidial glycolysis

Genes assigned to this bin (2):
- CsaV3_1G022960
- CsaV3_6G045610
